A KEGG organism pathway
Organism: Flavobacterium sediminis (Prokaryotes > Bacteria > Bacteroidota > Flavobacterium)
Projected from a reference pathway through KEGG orthologs, so not all of it need apply to this organism.
Only part of this genome's gene assignments is listed here.

Reaction sequence 1:
Step 1: IMP => Xanthosine 5'-phosphate. IMP + NAD+ + H2O <=> Xanthosine 5'-phosphate + NADH + H+ (R01130, EC 1.1.1.205). Catalysed by IMP dehydrogenase: DI487_13600.
Step 2: Xanthosine 5'-phosphate => GMP. ATP + Xanthosine 5'-phosphate + Ammonia <=> AMP + Diphosphate + GMP (R01230, EC 6.3.5.2). Catalysed by GMP synthase (glutamine-hydrolysing): DI487_11340. Alternatively: ATP + Xanthosine 5'-phosphate + L-Glutamine + H2O <=> AMP + Diphosphate + GMP + L-Glutamate (R01231, EC 6.3.5.2). Catalysed by GMP synthase (glutamine-hydrolysing): DI487_11340.
Step 3: GMP <=> GDP. ATP + GMP <=> ADP + GDP (R00332, EC 2.7.4.8). Catalysed by guanylate kinase: DI487_06405.
Step 4: GDP <=> GTP. ATP + GDP <=> ADP + GTP (R00330, EC 2.7.4.6). Catalysed by nucleoside-diphosphate kinase: DI487_11620.

Reaction sequence 2:
Step 1: IMP => N6-(1,2-Dicarboxyethyl)-AMP. GTP + IMP + L-Aspartate <=> GDP + Orthophosphate + N6-(1,2-Dicarboxyethyl)-AMP (R01135, EC 6.3.4.4). Catalysed by adenylosuccinate synthase: DI487_01395.
Step 2: N6-(1,2-Dicarboxyethyl)-AMP => AMP. N6-(1,2-Dicarboxyethyl)-AMP <=> Fumarate + AMP (R01083, EC 4.3.2.2). Catalysed by adenylosuccinate lyase: DI487_01060.
Step 3: AMP <=> ADP. ATP + AMP <=> 2 ADP (R00127, EC 2.7.4.3). Catalysed by adenylate kinase: DI487_04185.
Step 4: ADP <=> ATP. ATP + NDP <=> ADP + Nucleoside triphosphate (R00331, EC 2.7.4.6). Catalysed by nucleoside-diphosphate kinase: DI487_11620.

Reaction sequence 3 (genes listed for only part of it):
Step 1: 5-Phospho-alpha-D-ribose 1-diphosphate + L-Glutamine => 5-Phosphoribosylamine. 5-Phosphoribosylamine + Diphosphate + L-Glutamate <=> L-Glutamine + 5-Phospho-alpha-D-ribose 1-diphosphate + H2O (R01072, EC 2.4.2.14). Catalysed by amidophosphoribosyltransferase: DI487_06095.
Step 2: 5-Phosphoribosylamine => 5'-Phosphoribosylglycinamide. ATP + 5-Phosphoribosylamine + Glycine <=> ADP + Orthophosphate + 5'-Phosphoribosylglycinamide (R04144, EC 6.3.4.13). Catalysed by phosphoribosylamine---glycine ligase: DI487_07250.
Step 3: 5'-Phosphoribosylglycinamide => 5'-Phosphoribosyl-N-formylglycinamide. 10-Formyltetrahydrofolate + 5'-Phosphoribosylglycinamide <=> Tetrahydrofolate + 5'-Phosphoribosyl-N-formylglycinamide (R04325, EC 2.1.2.2). Catalysed by phosphoribosylglycinamide formyltransferase 1: DI487_06110. Alternatively: Formate + ATP + 5'-Phosphoribosylglycinamide <=> ADP + Orthophosphate + 5'-Phosphoribosyl-N-formylglycinamide (R06974, EC 6.3.1.21). Catalysed by phosphoribosylglycinamide formyltransferase 2: purT (DI487_09335).
Step 4: 5'-Phosphoribosyl-N-formylglycinamide => 2-(Formamido)-N1-(5'-phosphoribosyl)acetamidine. ATP + 5'-Phosphoribosyl-N-formylglycinamide + L-Glutamine + H2O <=> ADP + Orthophosphate + 2-(Formamido)-N1-(5'-phosphoribosyl)acetamidine + L-Glutamate (R04463, EC 6.3.5.3). Catalysed by phosphoribosylformylglycinamidine synthase: DI487_00220.
Step 5: 2-(Formamido)-N1-(5'-phosphoribosyl)acetamidine => Aminoimidazole ribotide. Reaction R04208.
Step 6: Aminoimidazole ribotide => 5-Carboxyamino-1-(5-phospho-D-ribosyl)imidazole. ATP + Aminoimidazole ribotide + HCO3- <=> ADP + Orthophosphate + 5-Carboxyamino-1-(5-phospho-D-ribosyl)imidazole (R07404, EC 6.3.4.18). Catalysed by 5-(carboxyamino)imidazole ribonucleotide synthase: DI487_04195.
Step 7: 5-Carboxyamino-1-(5-phospho-D-ribosyl)imidazole <=> 1-(5-Phospho-D-ribosyl)-5-amino-4-imidazolecarboxylate (R07405, EC 5.4.99.18). Catalysed by 5-(carboxyamino)imidazole ribonucleotide mutase: purE (DI487_04200).
Step 8: 1-(5-Phospho-D-ribosyl)-5-amino-4-imidazolecarboxylate <=> 1-(5'-Phosphoribosyl)-5-amino-4-(N-succinocarboxamide)-imidazole. ATP + 1-(5-Phospho-D-ribosyl)-5-amino-4-imidazolecarboxylate + L-Aspartate <=> ADP + Orthophosphate + 1-(5'-Phosphoribosyl)-5-amino-4-(N-succinocarboxamide)-imidazole (R04591, EC 6.3.2.6). Catalysed by phosphoribosylaminoimidazole-succinocarboxamide synthase: DI487_13420.
Step 9: 1-(5'-Phosphoribosyl)-5-amino-4-(N-succinocarboxamide)-imidazole <=> 1-(5'-Phosphoribosyl)-5-amino-4-imidazolecarboxamide. 1-(5'-Phosphoribosyl)-5-amino-4-(N-succinocarboxamide)-imidazole <=> Fumarate + 1-(5'-Phosphoribosyl)-5-amino-4-imidazolecarboxamide (R04559, EC 4.3.2.2). Catalysed by adenylosuccinate lyase: DI487_01060.
Step 10: 1-(5'-Phosphoribosyl)-5-amino-4-imidazolecarboxamide => 1-(5'-Phosphoribosyl)-5-formamido-4-imidazolecarboxamide. 10-Formyltetrahydrofolate + 1-(5'-Phosphoribosyl)-5-amino-4-imidazolecarboxamide <=> Tetrahydrofolate + 1-(5'-Phosphoribosyl)-5-formamido-4-imidazolecarboxamide (R04560, EC 2.1.2.3). Catalysed by phosphoribosylaminoimidazolecarboxamide formyltransferase / IMP cyclohydrolase: DI487_05870.
Step 11: 1-(5'-Phosphoribosyl)-5-formamido-4-imidazolecarboxamide <=> IMP. IMP + H2O <=> 1-(5'-Phosphoribosyl)-5-formamido-4-imidazolecarboxamide (R01127, EC 3.5.4.10). Catalysed by phosphoribosylaminoimidazolecarboxamide formyltransferase / IMP cyclohydrolase: DI487_05870.

Reaction sequence 4:
Step 1: ADP => dADP. dADP + Thioredoxin disulfide + H2O <=> Thioredoxin + ADP (R02017, EC 1.17.4.1). Catalysed by ribonucleoside-diphosphate reductase alpha chain: DI487_05670, DI487_06505.
Step 2: dADP <=> dATP. ATP + dADP <=> ADP + dATP (R01137, EC 2.7.4.6). Catalysed by nucleoside-diphosphate kinase: DI487_11620.
Step 3: New starting compound: GDP => dGDP. dGDP + Thioredoxin disulfide + H2O <=> GDP + Thioredoxin (R02019, EC 1.17.4.1). Catalysed by ribonucleoside-diphosphate reductase alpha chain: DI487_05670, DI487_06505.
Step 4: dGDP <=> dGTP. ATP + dGDP <=> ADP + dGTP (R01857, EC 2.7.4.6). Catalysed by nucleoside-diphosphate kinase: DI487_11620.
Step 5: New starting compound: CDP => dCDP. dCDP + Thioredoxin disulfide + H2O <=> Thioredoxin + CDP (R02024, EC 1.17.4.1). Catalysed by ribonucleoside-diphosphate reductase alpha chain: DI487_05670, DI487_06505.
Step 6: dCDP => dCTP. ATP + dCDP <=> ADP + dCTP (R02326, EC 2.7.4.6). Catalysed by nucleoside-diphosphate kinase: DI487_11620.
Step 7: New starting compound: UDP => dUDP. dUDP + Thioredoxin disulfide + H2O <=> Thioredoxin + UDP (R02018, EC 1.17.4.1). Catalysed by ribonucleoside-diphosphate reductase alpha chain: DI487_05670, DI487_06505.
Step 8: dUDP => dUTP. ATP + dUDP <=> ADP + dUTP (R02331, EC 2.7.4.6). Catalysed by nucleoside-diphosphate kinase: DI487_11620.

Reaction sequence 5 (genes listed for only part of it):
Step 1: GMP => Guanosine. GMP + H2O <=> Guanosine + Orthophosphate (R01227, EC 3.1.3.5). Catalysed by 5'-nucleotidase: DI487_12120; 5'/3'-nucleotidase: DI487_05600.
Step 2: Guanosine <=> Guanine. Guanosine + Orthophosphate <=> Guanine + alpha-D-Ribose 1-phosphate (R02147, EC 2.4.2.1). Catalysed by purine-nucleoside phosphorylase: DI487_10905.
Step 3: Guanine => Xanthine. Guanine + H2O <=> Xanthine + Ammonia (R01676, EC 3.5.4.3). Catalysed by guanine deaminase: DI487_14725.
Step 4: Xanthine => Urate. Reaction R02103 or R02107.

Further reactions:
* IMP => Inosine. IMP + H2O <=> Inosine + Orthophosphate (R01126, EC 3.1.3.5). Catalysed by 5'-nucleotidase: DI487_12120; 5'/3'-nucleotidase: DI487_05600.
* AMP => Adenosine. AMP + H2O <=> Adenosine + Orthophosphate (R00183, EC 3.1.3.5). Catalysed by 5'-nucleotidase: DI487_12120; 5'/3'-nucleotidase: DI487_05600.
* Inosine <=> Hypoxanthine. Inosine + Orthophosphate <=> Hypoxanthine + alpha-D-Ribose 1-phosphate (R01863, EC 2.4.2.1). Catalysed by purine-nucleoside phosphorylase: DI487_10905.
* D-Ribose 5-phosphate => 5-Phospho-alpha-D-ribose 1-diphosphate. ATP + D-Ribose 5-phosphate <=> AMP + 5-Phospho-alpha-D-ribose 1-diphosphate (R01049, EC 2.7.6.1). Catalysed by ribose-phosphate pyrophosphokinase: DI487_05910, DI487_06445.
* Adenine => Hypoxanthine. Adenine + H2O <=> Hypoxanthine + Ammonia (R01244, EC 3.5.4.2). Catalysed by adenine deaminase: ade (DI487_05790).
* Adenine <=> Deoxyadenosine. Deoxyadenosine + Orthophosphate <=> Adenine + 2-Deoxy-D-ribose 1-phosphate (R02557, EC 2.4.2.1). Catalysed by purine-nucleoside phosphorylase: DI487_10905.
* Deoxyadenosine => dAMP. ATP + Deoxyadenosine <=> ADP + dAMP (R02089, EC 2.7.1.76). Catalysed by deoxyadenosine/deoxycytidine kinase: DI487_04645.
* dAMP <=> dADP. ATP + dAMP <=> ADP + dADP (R01547, EC 2.7.4.3). Catalysed by adenylate kinase: DI487_04185.
* dAMP <=> Deoxyadenosine. dAMP + H2O <=> Deoxyadenosine + Orthophosphate (R02088, EC 3.1.3.5). Catalysed by 5'-nucleotidase: DI487_12120; 5'/3'-nucleotidase: DI487_05600.
* Deoxyinosine <=> Hypoxanthine. Deoxyinosine + Orthophosphate <=> Hypoxanthine + 2-Deoxy-D-ribose 1-phosphate (R02748, EC 2.4.2.1). Catalysed by purine-nucleoside phosphorylase: DI487_10905.
* Adenosine <=> Adenine. Adenosine + Orthophosphate <=> Adenine + alpha-D-Ribose 1-phosphate (R01561, EC 2.4.2.1). Catalysed by purine-nucleoside phosphorylase: DI487_10905.
* Xanthosine 5'-phosphate => Xanthosine. Xanthosine 5'-phosphate + H2O <=> Xanthosine + Orthophosphate (R02719, EC 3.1.3.5). Catalysed by 5'-nucleotidase: DI487_12120; 5'/3'-nucleotidase: DI487_05600.
* Xanthosine <=> Xanthine. Xanthosine + Orthophosphate <=> Xanthine + alpha-D-Ribose 1-phosphate (R02297, EC 2.4.2.1). Catalysed by purine-nucleoside phosphorylase: DI487_10905.
* ATP => 3',5'-Cyclic AMP. ATP <=> 3',5'-Cyclic AMP + Diphosphate (R00089, EC 4.6.1.1). Catalysed by adenylate cyclase: DI487_15820.
* GMP => IMP. IMP + Ammonia + NADP+ <=> GMP + NADPH + H+ (R01134, EC 1.7.1.7). Catalysed by GMP reductase: DI487_13230.
* dGTP => dGMP. dGTP + H2O <=> dGMP + Diphosphate (R01855, EC 3.6.1.-). Catalysed by XTP/dITP diphosphohydrolase: DI487_00985.
* dGMP <=> Deoxyguanosine. dGMP + H2O <=> Deoxyguanosine + Orthophosphate (R01968, EC 3.1.3.5). Catalysed by 5'-nucleotidase: DI487_12120; 5'/3'-nucleotidase: DI487_05600.
* dGMP <=> dGDP. ATP + dGMP <=> ADP + dGDP (R02090, EC 2.7.4.8). Catalysed by guanylate kinase: DI487_06405.
* N6-Succino-2-amino-2'-deoxyadenylate => dZMP. N6-Succino-2-amino-2'-deoxyadenylate <=> dZMP + Fumarate (R12851, EC 4.3.2.2). Catalysed by adenylosuccinate lyase: DI487_01060.
* dZMP => dZDP. dZMP + ATP <=> dZDP + ADP (R12852, EC 2.7.4.8). Catalysed by guanylate kinase: DI487_06405.
* dZDP => dZTP. dZDP + ATP <=> dZTP + ADP (R12853, EC 2.7.4.6). Catalysed by nucleoside-diphosphate kinase: DI487_11620.
* Deoxyguanosine <=> Guanine. Deoxyguanosine + Orthophosphate <=> Guanine + 2-Deoxy-D-ribose 1-phosphate (R01969, EC 2.4.2.1). Catalysed by purine-nucleoside phosphorylase: DI487_10905.
* dGTP => Deoxyguanosine. dGTP + H2O <=> Deoxyguanosine + Triphosphate (R01856, EC 3.1.5.1). Catalysed by dGTPase: DI487_05665.
* GTP => Guanosine 3'-diphosphate 5'-triphosphate. ATP + GTP <=> AMP + Guanosine 3'-diphosphate 5'-triphosphate (R00429, EC 2.7.6.5). Catalysed by GTP diphosphokinase / guanosine-3',5'-bis(diphosphate) 3'-diphosphatase: DI487_01385.
* Guanosine 3'-diphosphate 5'-triphosphate <=> Guanosine 3',5'-bis(diphosphate). Guanosine 3'-diphosphate 5'-triphosphate + H2O <=> Guanosine 3',5'-bis(diphosphate) + Orthophosphate (R03409, EC 3.6.1.11, 3.6.1.40). Catalysed by exopolyphosphatase / guanosine-5'-triphosphate,3'-diphosphate pyrophosphatase: DI487_15295.
* Guanosine 3',5'-bis(diphosphate) <=> GDP. Guanosine 3',5'-bis(diphosphate) + H2O <=> GDP + Diphosphate (R00336, EC 3.1.7.2). Catalysed by GTP diphosphokinase / guanosine-3',5'-bis(diphosphate) 3'-diphosphatase: DI487_01385.
* GTP => 3',5'-Cyclic GMP. GTP <=> 3',5'-Cyclic GMP + Diphosphate (R00434, EC 4.6.1.1). Catalysed by adenylate cyclase: DI487_15820.
* IDP <=> ITP. ATP + IDP <=> ADP + ITP (R00722, EC 2.7.4.6). Catalysed by nucleoside-diphosphate kinase: DI487_11620.
* ITP => IMP. ITP + H2O <=> IMP + Diphosphate (R00720, EC 3.6.1.66). Catalysed by XTP/dITP diphosphohydrolase: DI487_00985.
* alpha-D-Ribose 1-phosphate <=> D-Ribose 5-phosphate (R01057, EC 5.4.2.2). Catalysed by phosphoglucomutase: DI487_02555.
* XTP => Xanthosine 5'-phosphate. XTP + H2O <=> Xanthosine 5'-phosphate + Diphosphate (R02720, EC 3.6.1.66). Catalysed by XTP/dITP diphosphohydrolase: DI487_00985.
* dIDP <=> dITP. ATP + dIDP <=> ADP + dITP (R03530, EC 2.7.4.6). Catalysed by nucleoside-diphosphate kinase: DI487_11620.
* dITP => 2'-Deoxyinosine 5'-phosphate. dITP + H2O <=> 2'-Deoxyinosine 5'-phosphate + Diphosphate (R03531, EC 3.6.1.66). Catalysed by XTP/dITP diphosphohydrolase: DI487_00985.
* 3'-AMP => Adenosine. 3'-AMP + H2O <=> Adenosine + Orthophosphate (R01562, EC 3.1.3.6). Catalysed by 5'/3'-nucleotidase: DI487_05600.
* Guanosine 3'-phosphate => Guanosine. Guanosine 3'-phosphate + H2O <=> Guanosine + Orthophosphate (R02148, EC 3.1.3.6). Catalysed by 5'/3'-nucleotidase: DI487_05600.
* Sulfate => Adenylyl sulfate. ATP + Sulfate <=> Diphosphate + Adenylyl sulfate (R00529, EC 2.7.7.4). Catalysed by sulfate adenylyltransferase subunit 1: DI487_03720; sulfate adenylyltransferase subunit 2: DI487_03725.
* Adenylyl sulfate => 3'-Phosphoadenylyl sulfate. ATP + Adenylyl sulfate <=> ADP + 3'-Phosphoadenylyl sulfate (R00509, EC 2.7.1.25). Catalysed by adenylylsulfate kinase: cysC (DI487_03730).

This pathway is Purine metabolism - Flavobacterium sediminis.
KEGG pathway fse00230
Class: Metabolism > Nucleotide metabolism

Modules complete in this genome:
* Adenine ribonucleotide biosynthesis, IMP => ADP,ATP (M00049)
* Guanine ribonucleotide biosynthesis, IMP => GDP,GTP (M00050)
* PRPP biosynthesis, ribose-5P => PRPP (M00005)
